Ubiquinone and other terpenoid-quinone biosynthesis in Reyranella soli NBRC 108950
Subsystem of AGORA2 Reyranella soli NBRC 108950, a genome-scale metabolic model of Reyranella soli NBRC 108950, version 2.01. It holds 21 reactions and 10 genes.

1. oxidoreductase (2OMMBOX), EC 1.14.13.-
   2-Octaprenyl-3-methyl-6-methoxy-1,4-benzoquinone + NADPH + O2 -> H2O + NADP+ + 2-Octaprenyl-3-methyl-5-hydroxy-6-methoxy-1,4-benzoquinone  (cytosol)
   Genes: Reyranella_soli_NBRC_108950__.RAST.CDS.57

2. 3-demethylubiquinone-9 3-o-methyltransferase (DMQMT2), EC 2.1.1.64
   S-Adenosyl-L-methionine + 2-Octaprenyl-3-methyl-5-hydroxy-6-methoxy-1,4-benzoquinone <-> S-Adenosyl-L-homocysteine + Ubiquinone-8  (cytosol)
   Genes: Reyranella_soli_NBRC_108950__.RAST.CDS.7091

3. S-adenosylmethione:2-demthylmenaquinone methyltransferase (menaquinone 7), reversed (AMMQT7rev), EC 2.1.1.163
   S-Adenosyl-L-homocysteine + H+ + Menaquinone 7 -> 2-Demethylmenaquinone 7 + S-Adenosyl-L-methionine  (cytosol)

4. 1,4-dihydroxy-2-naphthoate polyprenyltransferase (DHNAOT7), EC 2.5.1.74
   2-Demethylmenaquinone 7 + CO2 + NADH + Diphosphate -> 1,4-Dihydroxy-2-naphthoate + all-trans-Heptaprenyl diphosphate + NAD+  (cytosol)

5. 1,4-dihydroxy-2-naphthoate octaprenyltransferase (DHNAOT4), EC 2.5.1.74
   1,4-Dihydroxy-2-naphthoate + H+ + all-trans-Octaprenyl diphosphate -> 2-Demethylmenaquinol 8 + CO2 + Diphosphate  (cytosol)

6. S-adenosylmethione:2-demthylmenaquinole methyltransferase (menaquinone 8) (AMMQLT8), EC 2.1.1.163
   2-Demethylmenaquinol 8 + S-Adenosyl-L-methionine -> S-Adenosyl-L-homocysteine + H+ + Menaquinol 8  (cytosol)

7. 2-heptaprenyl-1,4-naphthoquinone methyltransferase (EC 2.1.1.163) (PHYQS), EC 2.1.1.-
   S-Adenosyl-L-methionine + Demethylphylloquinone <-> S-Adenosyl-L-homocysteine + H+ + phylloquinone  (cytosol)
   Genes: Reyranella_soli_NBRC_108950__.RAST.CDS.37

8. S-adenosylmethione:2-demthylmenaquinone methyltransferase (menaquinone 8) (AMMQT8)
   2-Demethylmenaquinone 8 + S-Adenosyl-L-methionine -> S-Adenosyl-L-homocysteine + H+ + Menaquinone 8  (cytosol)
   Genes: Reyranella_soli_NBRC_108950__.RAST.CDS.37

9. 3-Dimethylubiquinonol 3-methyltransferase (DMQMT), EC 2.1.1.64
   2-Octaprenyl-3-methyl-5-hydroxy-6-methoxy-1,4-benzoquinol + S-Adenosyl-L-methionine -> S-Adenosyl-L-homocysteine + H+ + Ubiquinol-8  (cytosol)

10. 2-octaprenyl-6-hydroxyphenol methylase (OHPHM), EC 2.1.1.222, 2.1.1.64
   2-Octaprenyl-6-hydroxyphenol + S-Adenosyl-L-methionine -> 2-Octaprenyl-6-methoxyphenol + S-Adenosyl-L-homocysteine + H+  (cytosol)
   Genes: Reyranella_soli_NBRC_108950__.RAST.CDS.7091

11. 2-octaprenyl-6-methoxyphenol hydroxylase (2OMPHH), EC 1.14.13.-
   2-Octaprenyl-6-methoxyphenol + O2 -> 2-Octaprenyl-6-methoxy-1,4-benzoquinone + H2O  (cytosol)
   Genes: Reyranella_soli_NBRC_108950__.RAST.CDS.2983

12. 2-octaprenyl-6-methoxyphenol hydroxylase (anaerobic) (OMPHHX3), EC 1.14.13.-
   2-Octaprenyl-6-methoxyphenol + 2 ATP + 3 H2O + NAD+ -> 2-Octaprenyl-6-methoxy-1,4-benzoquinol + 2 ADP + 3 H+ + NADH + 2 phosphate  (cytosol)

13. 2-Octaprenyl-6-methoxy-benzoquinol methylase (OMBZLM), EC 2.1.1.201
   2-Octaprenyl-6-methoxy-1,4-benzoquinol + S-Adenosyl-L-methionine -> 2-Octaprenyl-3-methyl-6-methoxy- 1,4-benzoquinol + S-Adenosyl-L-homocysteine + H+  (cytosol)

14. 2-Octaprenyl-3-methyl-6-methoxy-1,4-benzoquinol hydroxylase (anaerobic) (OMMBLHX3), EC 1.14.13.-
   2-Octaprenyl-3-methyl-6-methoxy- 1,4-benzoquinol + 2 ATP + 3 H2O + NAD+ -> 2-Octaprenyl-3-methyl-5-hydroxy-6-methoxy-1,4-benzoquinol + 2 ADP + 3 H+ + NADH + 2 phosphate  (cytosol)

15. Chorismate pyruvate lyase (CHRPL), EC 4.1.3.40
   chorismate -> 4-hydroxybenzoate + Pyruvate  (cytosol)

16. Hydroxybenzoate octaprenyltransferase (HBZOPT), EC 2.5.1.39
   4-hydroxybenzoate + all-trans-Octaprenyl diphosphate -> 3-Octaprenyl-4-hydroxybenzoate + Diphosphate  (cytosol)
   Genes: Reyranella_soli_NBRC_108950__.RAST.CDS.4074

17. Octaprenyl-hydroxybenzoate decarboxylase (OPHBDC), EC 4.1.1.-
   3-Octaprenyl-4-hydroxybenzoate + H+ -> 2-Octaprenylphenol + CO2  (cytosol)
   Genes: (Reyranella_soli_NBRC_108950__.RAST.CDS.8251 or Reyranella_soli_NBRC_108950__.RAST.CDS.4080) or Reyranella_soli_NBRC_108950__.RAST.CDS.4294

18. R04987 (NOPHMO), EC 1.14.13.-
   2-Octaprenylphenol + H+ + NADPH + O2 -> 2-Octaprenyl-6-hydroxyphenol + H2O + NADP+  (cytosol)
   Genes: Reyranella_soli_NBRC_108950__.RAST.CDS.9548

19. 2-Octaprenylphenol hydroxylase (anaerobic) (OPHHX3)
   2-Octaprenylphenol + 2 ATP + 3 H2O + NAD+ -> 2-Octaprenyl-6-hydroxyphenol + 2 ADP + 3 H+ + NADH + 2 phosphate  (cytosol)

20. 1,4-dihydroxy-2-naphthoyl-CoA synthase (DHNAS)
   H+ + O-Succinylbenzoyl-CoA -> 1,4-Dihydroxy-2-naphthoyl-CoA + H2O  (cytosol)
   Genes: Reyranella_soli_NBRC_108950__.RAST.CDS.31

21. naphthoate synthase (NPHS), EC 4.1.3.36
   O-Succinylbenzoyl-CoA -> CoA + 1,4-Dihydroxy-2-naphthoate  (cytosol)
   Genes: Reyranella_soli_NBRC_108950__.RAST.CDS.31